676788158 targets
Sisymbrium irio, PlantRegMap

Method: promoter motif matches that lie in conserved elements or pass the FunTFBS conservation filter

Targets with a functional binding site (FunTFBS) (362):
676738180, 676783974, 676764036, 676782668, 676708758, 676769596, 676784640, 676725992, 676773860, 676752232, 676709252, 676773272, 676774382, 676778546, 676718160, 676789170, 676756358, 676753464, 676734536, 676737300, 676792756, 676746674, 676781794, 676721322, 676726940,
676760780, 676769336, 676753440, 676789072, 676713966, 676749250, 676751094, 676793986, 676781642, 676709536, 676725058, 676737786, 676738246, 676749130, 676758480, 676734786, 676740652, 676786738, 676745760, 676752212, 676793338, 676738292, 676749110, 676736758, 676729366,
676769616, 676752674, 676737212, 676778544, 676718962, 676729704, 676752238, 676794188, 676746570, 676748094, 676719526, 676732830, 676737658, 676721280, 676782276, 676746166, 676737344, 676776148, 676751964, 676789492, 676753148, 676743890, 676773208, 676721566, 676743834,
676791640, 676727554, 676789074, 676753230, 676770688, 676746730, 676714700, 676767484, 676774506, 676726056, 676792098, 676723916, 676737416, 676720958, 676742322, 676736888, 676762586, 676745012, 676748514, 676752172, 676727254, 676717852, 676767580, 676732908, 676752312,
676791452, 676765426, 676738040, 676785698, 676752512, 676734734, 676780866, 676731806, 676772000, 676709314, 676754102, 676714994, 676754090, 676722900, 676750672, 676785954, 676755506, 676731736, 676737226, 676755814, 676789716, 676752174, 676758380, 676721408, 676715040,
676773758, 676774380, 676745400, 676740682, 676733144, 676757846, 676742478, 676752072, 676784300, 676717826, 676747004, 676709304, 676729464, 676789100, 676753242, 676753718, 676779326, 676714166, 676784132, 676781690, 676765756, 676725252, 676743406, 676773162, 676727562,
676724092, 676714706, 676763666, 676761110, 676732488, 676752352, 676746728, 676714392, 676782124, 676786270, 676718176, 676714340, 676734994, 676730154, 676724136, 676731324, 676753478, 676732754, 676763202, 676728544, 676730946, 676729294, 676751064, 676743996, 676777828,
676713142, 676727886, 676777806, 676772816, 676784654, 676728466, 676753150, 676734568, 676727564, 676749394, 676728282, 676717706, 676750584, 676725614, 676753358, 676717708, 676731242, 676721282, 676710060, 676791856, 676769338, 676719524, 676789490, 676728260, 676784512,
676718798, 676756212, 676725896, 676791100, 676719496, 676726830, 676735908, 676727606, 676733430, 676731104, 676775160, 676786174, 676731808, 676776090, 676763418, 676732756, 676713206, 676782336, 676760616, 676794680, 676711916, 676763688, 676724768, 676745396, 676723544,
676752814, 676772208, 676713540, 676747020, 676711648, 676749428, 676757550, 676744690, 676785648, 676782052, 676735710, 676740438, 676746534, 676745758, 676748816, 676725958, 676733870, 676789244, 676779344, 676723194, 676774076, 676759610, 676739528, 676725994, 676744602,
676789736, 676785646, 676730192, 676757460, 676792320, 676735930, 676746568, 676780928, 676723456, 676747540, 676788198, 676709764, 676751562, 676744678, 676751316, 676738044, 676762318, 676786740, 676772240, 676742146, 676749244, 676713542, 676774056, 676765774, 676757012,
676749572, 676725476, 676726942, 676765102, 676735480, 676732860, 676743188, 676739170, 676748404, 676745768, 676779368, 676743590, 676749252, 676728404, 676746178, 676760720, 676781214, 676758140, 676752446, 676782366, 676735574, 676740656, 676754100, 676752754, 676750596,
676778376, 676790716, 676780064, 676739926, 676719172, 676724192, 676709312, 676779514, 676762316, 676726528, 676723066, 676788006, 676745064, 676748564, 676742240, 676725546, 676748948, 676749264, 676723708, 676753442, 676713318, 676780062, 676779150, 676724324, 676793720,
676735188, 676731322, 676753586, 676789738, 676761502, 676719322, 676784652, 676709306, 676748380, 676744842, 676743644, 676732460, 676756438, 676726052, 676750068, 676737374, 676708744, 676710812, 676784470, 676710088, 676763420, 676792538, 676784604, 676733570, 676779192,
676743524, 676719504, 676739172, 676752084, 676748378, 676789414, 676785942, 676710638, 676714342, 676791448, 676717364, 676779328

Targets with a motif in a conserved element (551):
676707930, 676708340, 676708504, 676708858, 676709008, 676709028, 676709032, 676709084, 676709178, 676709180, 676709356, 676709528, 676709632, 676709634, 676709776, 676710054, 676710082, 676710656, 676711178, 676711744, 676712500, 676712770, 676713042, 676713182, 676713248,
676714226, 676714818, 676714868, 676714892, 676714902, 676715240, 676715388, 676715398, 676715410, 676715548, 676715924, 676716080, 676716642, 676716674, 676717422, 676717824, 676717988, 676718220, 676718364, 676719100, 676719154, 676719156, 676719318, 676719360, 676719390,
676719434, 676719736, 676720280, 676720610, 676720638, 676720680, 676720750, 676720756, 676720868, 676720874, 676721034, 676721088, 676721118, 676721130, 676721154, 676721158, 676721222, 676721234, 676721290, 676721388, 676721390, 676721544, 676721558, 676721564, 676721594,
676721782, 676722088, 676722156, 676722694, 676722894, 676723036, 676723092, 676723096, 676723306, 676723310, 676723342, 676723430, 676723432, 676723924, 676724180, 676724230, 676724236, 676724440, 676724534, 676724630, 676724758, 676724762, 676725190, 676725276, 676725278,
676725352, 676725356, 676725372, 676725448, 676725508, 676725514, 676725534, 676725630, 676725812, 676725860, 676725862, 676725984, 676726028, 676726496, 676726614, 676726626, 676726688, 676726784, 676726786, 676727020, 676727220, 676727272, 676727334, 676727516, 676727578,
676727600, 676727640, 676727810, 676727830, 676727934, 676728232, 676728294, 676728398, 676728400, 676728452, 676728468, 676728568, 676728748, 676729274, 676729466, 676729538, 676729606, 676729746, 676729796, 676729840, 676730022, 676730076, 676730084, 676730174, 676730658,
676730706, 676730730, 676730812, 676730956, 676730982, 676731004, 676731138, 676731172, 676731174, 676731344, 676732102, 676732104, 676732482, 676732768, 676732802, 676732970, 676732988, 676733050, 676733302, 676733306, 676733414, 676733552, 676733582, 676733666, 676733710,
676733992, 676734502, 676734676, 676734718, 676734792, 676734896, 676734922, 676735126, 676735268, 676735422, 676735424, 676735502, 676735562, 676735794, 676735796, 676736104, 676736126, 676736502, 676736754, 676736816, 676736874, 676737124, 676737322, 676737434, 676737474,
676737502, 676737600, 676737670, 676737676, 676737678, 676737766, 676737778, 676737788, 676737836, 676738000, 676738280, 676738754, 676738756, 676739176, 676739178, 676739196, 676739320, 676739418, 676739510, 676739546, 676739630, 676739644, 676739646, 676740036, 676740104,
676740186, 676740268, 676740352, 676740554, 676741358, 676741374, 676741664, 676741686, 676742096, 676742104, 676742194, 676742246, 676742400, 676742456, 676742886, 676742922, 676742946, 676742996, 676743006, 676743018, 676743066, 676743272, 676743396, 676743532, 676744006,
676744052, 676744066, 676744250, 676744268, 676744342, 676744682, 676745408, 676745410, 676745630, 676745716, 676745748, 676745812, 676745834, 676745912, 676746058, 676746130, 676746536, 676746562, 676746660, 676746668, 676746690, 676746796, 676746984, 676747016, 676747060,
676747062, 676747066, 676747200, 676747212, 676747562, 676747660, 676748240, 676748246, 676748266, 676748312, 676748314, 676748914, 676748974, 676749132, 676749314, 676749462, 676749484, 676749560, 676749770, 676749772, 676749902, 676750286, 676750288, 676750340, 676750578,
676750588, 676750648, 676751090, 676751112, 676751256, 676751318, 676751360, 676751652, 676751750, 676751790, 676751932, 676752094, 676752266, 676752318, 676752354, 676752422, 676752548, 676752554, 676752556, 676752558, 676752688, 676752748, 676752832, 676752874, 676752922,
676753142, 676753274, 676753436, 676753642, 676753706, 676753822, 676754024, 676754162, 676754238, 676754324, 676754326, 676754474, 676754562, 676754758, 676754820, 676755242, 676755250, 676755282, 676755294, 676755328, 676755334, 676755380, 676755560, 676755572, 676755800,
676755866, 676755912, 676755952, 676757086, 676757364, 676757664, 676757666, 676758136, 676758350, 676758386, 676758422, 676758428, 676758540, 676759074, 676759080, 676759436, 676759650, 676759798, 676759812, 676759860, 676759908, 676759966, 676760034, 676760190, 676760510,
676760530, 676760600, 676760686, 676760816, 676760886, 676761272, 676761294, 676761460, 676761482, 676761960, 676762196, 676762460, 676762810, 676763222, 676763430, 676763550, 676763630, 676763640, 676763706, 676763716, 676763932, 676764884, 676764896, 676764914, 676764934,
676764994, 676764996, 676765106, 676765108, 676765110, 676765112, 676765220, 676765222, 676765438, 676765564, 676765744, 676765748, 676765760, 676766076, 676766192, 676766336, 676766390, 676766420, 676766890, 676766908, 676767176, 676767264, 676768780, 676769166, 676769366,
676770576, 676770600, 676770642, 676770650, 676771530, 676771774, 676771782, 676772174, 676772270, 676772308, 676772800, 676772960, 676773230, 676773256, 676773258, 676773408, 676773520, 676773732, 676773962, 676774296, 676774392, 676774434, 676774598, 676774600, 676774778,
676775170, 676775708, 676775832, 676775836, 676775998, 676776034, 676776046, 676776048, 676776050, 676776094, 676776242, 676776642, 676776706, 676776910, 676776922, 676777002, 676777196, 676777558, 676777764, 676778086, 676778716, 676778752, 676779284, 676779288, 676779300,
676780032, 676780154, 676780690, 676780744, 676780794, 676780800, 676780932, 676780988, 676781010, 676781320, 676781332, 676781356, 676781404, 676781428, 676782058, 676782256, 676782328, 676782414, 676782624, 676782910, 676783160, 676783398, 676784010, 676784108, 676784150,
676784414, 676784472, 676784738, 676785250, 676785292, 676785422, 676785522, 676785580, 676786070, 676786072, 676786088, 676786308, 676786310, 676786678, 676788004, 676788188, 676788854, 676788882, 676788906, 676788960, 676789000, 676789042, 676789084, 676789106, 676789252,
676789272, 676789340, 676789342, 676789350, 676789354, 676789544, 676789580, 676789794, 676789898, 676789978, 676790832, 676791016, 676791020, 676791034, 676791036, 676791472, 676791494, 676791644, 676792930, 676792934, 676793052, 676793390, 676793430, 676793472, 676794198,
676794532
